D-Amino acid metabolism - Microbacterium foliorum
KEGG pathway mfol00470
Organism: Microbacterium foliorum (Prokaryotes > Bacteria > Actinomycetota > Microbacterium)
The steps and any description are KEGG's general ones. This genome's genes are matched to them by orthology.
Class: Metabolism > Metabolism of other amino acids

Reactions
- cis-4-Hydroxy-D-proline => 1-Pyrroline-4-hydroxy-2-carboxylate. cis-4-Hydroxy-D-proline + Acceptor <=> 1-Pyrroline-4-hydroxy-2-carboxylate + Reduced acceptor (R11428, EC 1.5.99.-). Catalysed by D-hydroxyproline dehydrogenase subunit alpha: DXT68_01250.
- 1-Pyrroline-4-hydroxy-2-carboxylate => 2,5-Dioxopentanoate. 1-Pyrroline-4-hydroxy-2-carboxylate + H2O <=> 2,5-Dioxopentanoate + Ammonia (R02280, EC 3.5.4.22). Catalysed by 1-pyrroline-4-hydroxy-2-carboxylate deaminase: DXT68_01220.
- L-Arginine <=> D-Arginine (R00567, EC 5.1.1.10). Catalysed by amino-acid racemase: alr (DXT68_01455).
- L-Alanine <=> D-Alanine (R00401, EC 5.1.1.1). Catalysed by alanine racemase: alr (DXT68_04330), DXT68_08885, DXT68_08890.
- D-Alanine => D-Alanyl-D-alanine. ATP + 2 D-Alanine <=> ADP + Orthophosphate + D-Alanyl-D-alanine (R01150, EC 6.3.2.4). Catalysed by D-alanine-D-alanine ligase: DXT68_07435.
- L-Glutamine <=> D-Glutamine (R00579, EC 5.1.1.10). Catalysed by amino-acid racemase: alr.
- D-Glutamine => D-Glutamate. D-Glutamine + H2O <=> D-Glutamate + Ammonia (R01579, EC 3.5.1.2). Catalysed by glutaminase: DXT68_16475; phosphoribosylformylglycinamidine synthase subunit PurQ / glutaminase: DXT68_02030.
- D-Glutamate => UDP-N-acetylmuramoyl-L-alanyl-D-glutamate. ATP + UDP-N-acetylmuramoyl-L-alanine + D-Glutamate <=> ADP + Orthophosphate + UDP-N-acetylmuramoyl-L-alanyl-D-glutamate (R02783, EC 6.3.2.9). Catalysed by UDP-N-acetylmuramoylalanine--D-glutamate ligase: DXT68_10525.
- L-Glutamate <=> D-Glutamate (R00260, EC 5.1.1.3). Catalysed by glutamate racemase: DXT68_11300.
- L-Serine <=> D-Serine (R00589, EC 5.1.1.10). Catalysed by amino-acid racemase: alr.
- L-Ornithine <=> D-Ornithine (R00672, EC 5.1.1.10). Catalysed by amino-acid racemase: alr.
- L-Cysteine <=> D-Cysteine (R00903, EC 5.1.1.10). Catalysed by amino-acid racemase: alr.
- L-Proline <=> D-Proline (R01255, EC 5.1.1.4). Catalysed by proline racemase: DXT68_01225.
- LL-2,6-Diaminoheptanedioate <=> meso-2,6-Diaminoheptanedioate (R02735, EC 5.1.1.7). Catalysed by diaminopimelate epimerase: DXT68_07115.
- meso-2,6-Diaminoheptanedioate => L-Lysine. meso-2,6-Diaminoheptanedioate <=> L-Lysine + CO2 (R00451, EC 4.1.1.20). Catalysed by diaminopimelate decarboxylase: lysA (DXT68_06565).
- L-Lysine <=> D-Lysine (R00460, EC 5.1.1.10). Catalysed by amino-acid racemase: alr.
